# Glycerolipid metabolism - Roseimaritima ulvae
KEGG pathway rul00561
Organism: Roseimaritima ulvae (Prokaryotes > Bacteria > Planctomycetota > Roseimaritima)
Genes are placed on KEGG's reference pathway by orthology. The organism may not use every step.
Class: Metabolism > Lipid metabolism

[Acylglycerol degradation (module M00098, partly present)]
Step 1: Triacylglycerol => 1,2-Diacyl-sn-glycerol. Triacylglycerol + H2O <=> 1,2-Diacyl-sn-glycerol + Fatty acid (R02250, EC 3.1.1.3). Catalysed by triacylglycerol lipase: UC8_14530.
Step 2: 1,2-Diacyl-sn-glycerol => 1-Acylglycerol. 1,2-Diacyl-sn-glycerol + H2O <=> 1-Acylglycerol + Fatty acid (R02687, EC 3.1.1.3). Catalysed by triacylglycerol lipase: UC8_14530.
Step 3: 1-Acylglycerol => Glycerol. Reaction R01351. No gene is listed for this step.

[Further reactions]
* Glycerol => sn-Glycerol 3-phosphate. ATP + Glycerol <=> ADP + sn-Glycerol 3-phosphate (R00847, EC 2.7.1.30). Catalysed by glycerol kinase: glpK (UC8_02090).
* 1,2-Diacyl-sn-glycerol => Phosphatidate. ATP + 1,2-Diacyl-sn-glycerol <=> ADP + Phosphatidate (R02240, EC 2.7.1.107). Catalysed by diacylglycerol kinase (ATP): dagK_2 (UC8_23710).
* D-Glyceraldehyde <=> D-Glycerate. D-Glyceraldehyde + NAD+ + H2O <=> D-Glycerate + NADH + H+ (R01752, EC 1.2.1.3). Catalysed by aldehyde dehydrogenase (NAD+): puuC (UC8_41200), betB (UC8_08350).
* D-Glycerate => 2-Phospho-D-glycerate. D-Glycerate + ATP <=> 2-Phospho-D-glycerate + ADP (R08572, EC 2.7.1.165). Catalysed by glycerate 2-kinase: ttuD (UC8_26390).
